One subsystem of Corynebacterium-Pseudopelargi (paromita98/RECONSTRUCTION-OF-GENOME-SCALE-METABOLIC-MODEL), a genome-scale metabolic model of Corynebacterium pseudopelargi: 4 reactions and 2 genes.

1. 5-Methyltetrahydropteroyltri-L-glutamate:L-homocysteine S-methyltransferase, EC 2.1.1.14
   Homocysteine + 5-Methyltetrahydropteroyltri-L-glutamate → L-Methionine + Tetrahydropteroyltri-L-glutamate  (cytosol)
   KEGG R04405; MetaNetX MNXR101555

2. ATP:L-methionine S-adenosyltransferase, EC 2.5.1.6, 2.4.2.13
   H2O + ATP + L-Methionine → PPi + Phosphate + H+ + S-Adenosyl-L-methionine  (cytosol)
   Genes: NZ_CP033898_1_1120748_1121956
   KEGG R00177; MetaNetX MNXR101407

3. 5-methyltetrahydropteroyltri-L-glutamate:L-selenohomocysteine Se-methyltransferase, EC 2.1.1.13
   5-Methyltetrahydropteroyltri-L-glutamate + Selenohomocysteine ⇌ Tetrahydropteroyltri-L-glutamate + Selenomethionine  (cytosol)
   Genes: NZ_CP033898_1_1194821_1198399

4. ATP:L-selenomethione S-adenosyltransferase, EC 2.5.1.6, 2.4.2.13
   H2O + ATP + Selenomethionine → PPi + Phosphate + H+ + Se-Adenosylselenomethionine  (cytosol)
   Genes: NZ_CP033898_1_1120748_1121956
   KEGG R04771; MetaNetX MNXR104321

Subsystem: S-adenosyl-L-methionine salvage I